Path2Models BMID000000142498: Amino sugar and nucleotide sugar metabolism
Organism: Mycoplasma haemolamae (strain Purdue)
4 reactions and 3 genes.
The model assigns no subsystems; reactions are grouped by the KEGG pathway of their KEGG reaction, so a group may be only a fragment of its pathway. Arrows are two-way because the pipeline did not curate directions.

- beta-D-fructofuranose 6-phosphate(2-) <-> alpha-D-glucose 6-phosphate(2-) in the intracellular. alpha-D-Glucose 6-phosphate ketol-isomerase (EC 5.3.1.9), encoded by MHLP_00060.
- 2 H(+) + alpha-D-glucose 6-phosphate(2-) + Protein histidine <-> D-glucopyranose + Protein N(pi)-phospho-L-histidine in the intracellular. Protein-N(pai)-phosphohistidine:sugar N(pai)-phosphotransferase (EC 2.7.1.69), encoded by MHLP_00050.
- 2 H(+) + N-acetyl-beta-muramate 6-phosphate + Protein histidine <-> N-acetylmuramate + Protein N(pi)-phospho-L-histidine in the intracellular. Protein-N(pai)-phosphohistidine:sugar N(pai)-phosphotransferase (EC 2.7.1.69), encoded by MHLP_00050.
- 2 H(+) + 2-ammonio-2-deoxy-D-glucopyranose 6-phosphate(1-) + Protein histidine <-> 2-ammonio-2-deoxy-D-glucopyranose + Protein N(pi)-phospho-L-histidine in the intracellular. Protein-N(pai)-phosphohistidine:sugar N(pai)-phosphotransferase (EC 2.7.1.69), encoded by MHLP_04500.

Genes: MHLP_00050, MHLP_00060, MHLP_04500